Mycolic acid biosynthesis in Terracoccus luteus

Class: Lipid metabolism. Proteins placed by automatic annotation (unreviewed entries).

Member: enoyl-[acyl-carrier-protein] reductase (NADH) (EC 1.3.1.9). Genes: DFJ68_1527 (A0A495XU58)
  a 2,3-saturated acyl-[ACP] + NAD(+) = a (2E)-enoyl-[ACP] + NADH + H(+) [RHEA:10240]
